LPS lipid A biosynthesis in Qipengyuania atrilutea

Class: Bacterial outer membrane biogenesis. Proteins placed by automatic annotation (unreviewed entries).

Member: UDP-N-acetylglucosamine diphosphorylase (EC 2.7.7.23); glucosamine-1-phosphate N-acetyltransferase (EC 2.3.1.157). Genes: glmU (HUV48_01210, A0A850GVS9)
  N-acetyl-alpha-D-glucosamine 1-phosphate + UTP + H(+) = UDP-N-acetyl-alpha-D-glucosamine + diphosphate [RHEA:13509]
  alpha-D-glucosamine 1-phosphate + acetyl-CoA = N-acetyl-alpha-D-glucosamine 1-phosphate + CoA + H(+) [RHEA:13725]
